One subsystem of EMBL GEMs Paracoccus halophilus JCM 14014, a genome-scale metabolic model of Paracoccus halophilus JCM 14014: 4 reactions and 2 genes.
The model file names no subsystems; reactions are grouped by the subsystem or pathway that their identifiers have in BiGG, VMH, KEGG or MetaCyc, so a group may be only a fragment of its pathway.

1. Adenosine 5'-phosphosulfate reductase;, EC 1.8.4.10
   Adenosine 5'-phosphosulfate + Reduced thioredoxin → AMP + 2 H+ + Sulfite + Oxidized thioredoxin  (cytosol)
   Genes: WP_036737872.1

2. Thiosulfate Reductase, EC 2.8.1.3
   2 Reduced glutathione + Thiosulfate ⇌ Oxidized glutathione + Hydrogen sulfide + Sulfite  (cytosol)

3. FMNH2 dependent monooxygenase
   Reduced FMN + O2 + Taurine → Aminoacetaldehyde + FMN + H+ + H2O + Sulfite  (cytosol)

4. Aminoacetaldehyde oxidation
   Aminoacetaldehyde + H2O + NAD+ → Glycine + 2 H+ + NADH  (cytosol)
   Genes: WP_036739454.1

Subsystem: Sulfur metabolism